Organism: Cucumis sativus
Source: MapMan bin assignment (MapMan store resource 536)

Genes assigned to this bin (1):
- csav3_2g034130

MapMan bin: Protein biosynthesis > organelle machinery > plastidial ribosome biogenesis > large ribosomal subunit proteome > component bL27c
Identifier: 17.6.2.2.23
Parent bin: Protein biosynthesis > organelle machinery > plastidial ribosome biogenesis > large ribosomal subunit proteome
